One subsystem of 38290.32 (emmamglass/ProbioticsAndWomensHealth), a genome-scale metabolic model of Corynebacterium macginleyi: 8 reactions and 7 genes.
The model file names no subsystems; reactions are grouped by the subsystem or pathway that their identifiers have in BiGG, VMH, KEGG or MetaCyc, so a group may be only a fragment of its pathway.
The model names genes by KEGG entries, such as boz:DBV39_08730. These are probably homologs, not this organism's own genes.

reaction | equation | compartment | EC | gene rule | PMID
Butanoyl-CoA:oxygen 2-oxidoreductase | Butyryl-CoA + FAD ⇌ Crotonyl-CoA + FADH2 | cytosol | 1.3.3.6, 1.3.8.1, 1.3.99.- | boz:DBV39_08730 or fnu:FN1424 | -
Probable Enoyl-Coa Hydratase/Isomerase | Crotonyl-CoA + H2O ⇌ (S)-3-Hydroxybutyryl-CoA | cytosol | 4.2.1.-, 4.2.1.17, 4.2.1.55 | dex:HWD60_13890 or ccj:UL81_03965 | -
Long-Chain-3-Hydroxyacyl-Coa Dehydrogenase | NAD + (S)-3-Hydroxybutyryl-CoA ⇌ Acetoacetyl-CoA + NADH + H+ | cytosol | 1.1.1.211, 1.1.1.35 | cbw:RR42_s3042 | -
Lauroyl-CoA:(acceptor) 2,3-oxidoreductase | FADH2 + (2E)-Dodecenoyl-CoA → Lauroyl-CoA + FAD | cytosol | 1.3.3.6, 1.3.99.-, 1.3.99.13 | boz:DBV39_08730 | -
Octanoyl-CoA:oxygen 2-oxidoreductase | FADH2 + (2E)-Octenoyl-CoA → Octanoyl-CoA + FAD | cytosol | 1.3.3.6, 1.3.99.-, 1.3.99.13 | boz:DBV39_08730 | -
Decanoyl-CoA:(acceptor) 2,3-oxidoreductase | FADH2 + (2E)-Decenoyl-CoA → Decanoyl-CoA + FAD | cytosol | 1.3.3.6, 1.3.99.-, 1.3.99.13 | boz:DBV39_08730 | -
primary_alcohol:NAD+ oxidoreductase | 1-Alcohol + NAD ⇌ NADH + H+ + RCHO | cytosol | 1.1.1.1, 1.1.1.71 | mdx:BTO20_12475 | -
Aldehyde:NAD+ oxidoreductase | H2O + NAD + RCHO ⇌ Fatty acid + NADH + 2 H+ | cytosol | 1.2.1.3, 1.2.1.5 | sld:T261_0279 | -

Genes: dex:HWD60_13890, ccj:UL81_03965, boz:DBV39_08730, fnu:FN1424, sld:T261_0279, cbw:RR42_s3042, mdx:BTO20_12475

Subsystem: Fatty Acid Degradation